Gut microbiome atlas model msp_1128: Alanine, aspartate and glutamate metabolism
Organism: unclassified Agathobaculum (metagenomic species pangenome msp_1128)
14 reactions.
The model file names no subsystems; reactions are grouped by the subsystem or pathway that their identifiers have in BiGG, VMH, KEGG or MetaCyc, so a group may be only a fragment of its pathway.

1. 2-Oxoglutaramate amidohydrolase, EC 3.5.1.3
   H2O + 2-Oxoglutaramate → NH3 + 2-Oxoglutarate  (cytosol)

2. L-Glutamate:NADP+ oxidoreductase (transaminating), EC 1.4.1.13
   NADPH + 2-Oxoglutarate + L-Glutamine + H+ → NADP + 2 L-Glutamate  (cytosol)

3. L-Glutamate:ammonia ligase (ADP-forming), EC 6.3.1.2
   ATP + NH3 + L-Glutamate → ADP + Phosphate + L-Glutamine + H+  (cytosol)

4. L-Glutamine amidohydrolase, EC 3.5.1.2, 3.5.1.38, 6.3.5.5
   H2O + L-Glutamine → NH3 + L-Glutamate  (cytosol)

5. L-Aspartate:2-oxoglutarate aminotransferase, EC 2.6.1.1
   2-Oxoglutarate + L-Aspartate ⇌ L-Glutamate + Oxaloacetate  (cytosol)

6. 4-Aminobutanoate:2-oxoglutarate aminotransferase, EC 2.6.1.19
   2-Oxoglutarate + GABA ⇌ L-Glutamate + 4-Oxobutanoate  (cytosol)

7. L-aspartate:L-glutamine amido-ligase (AMP-forming), EC 6.3.5.4
   H2O + ATP + L-Aspartate + L-Glutamine → PPi + AMP + L-Glutamate + L-Asparagine  (cytosol)

8. L-Asparagine amidohydrolase, EC 3.5.1.1, 3.5.1.38
   H2O + L-Asparagine → NH3 + L-Aspartate  (cytosol)

9. L-Citrulline:L-aspartate ligase (AMP-forming), EC 6.3.4.5
   ATP + L-Aspartate + Citrulline ⇌ PPi + AMP + L-Argininosuccinate  (cytosol)

10. N-(L-Argininosuccinate) arginie-lyase, EC 4.3.2.1
   L-Argininosuccinate → L-Arginine + Fumarate  (cytosol)

11. L-Glutamine:D-fructose-6-phosphate aminotransferase (hexose, EC 2.6.1.16
   L-Glutamine + D-fructose-6-phosphate → L-Glutamate + D-Glucosamine phosphate  (cytosol)

12. L-Glutamate:NADP+ oxidoreductase (deaminating), EC 1.4.1.3, 1.4.1.4
   NADPH + NH3 + 2-Oxoglutarate + H+ → H2O + NADP + L-Glutamate  (cytosol)

13. 2-Oxosuccinamate amidohydrolase, EC 3.5.1.3
   H2O + 2-Oxosuccinamate → NH3 + Oxaloacetate  (cytosol)

14. L-Alanine:NAD+ oxidoreductase (deaminating), EC 1.4.1.1
   NADH + NH3 + Pyruvate + H+ → H2O + NAD + L-Alanine  (cytosol)